Dimethylallyl diphosphate biosynthesis in Aquabacterium olei

Class: Isoprenoid biosynthesis. Proteins placed by automatic annotation (unreviewed entries).

Sub-pathway: dimethylallyl diphosphate from (2E)-4-hydroxy-3-methylbutenyl diphosphate
Step 1 of 1: 4-hydroxy-3-methylbut-2-enyl diphosphate reductase (EC 1.17.7.4). Genes: ispH (DEH84_14530, A0A2U8FWL7)
  dimethylallyl diphosphate + 2 oxidized [2Fe-2S]-[ferredoxin] + H2O = (2E)-4-hydroxy-3-methylbut-2-enyl diphosphate + 2 reduced [2Fe-2S]-[ferredoxin] + 2 H(+) [RHEA:24825]
  isopentenyl diphosphate + 2 oxidized [2Fe-2S]-[ferredoxin] + H2O = (2E)-4-hydroxy-3-methylbut-2-enyl diphosphate + 2 reduced [2Fe-2S]-[ferredoxin] + 2 H(+) [RHEA:24488]
